Organism: Candidatus Viadribacter manganicus A272, genome GCF_001679665.1 (Alphaproteobacteria); 6 of 8 orthologous groups of one pathway present.

- PdxB, 4-phosphoerythronate dehydrogenase (COG1052; EC 1.1.1.290): ATE48_RS10910 (WP_066771378.1, 328 aa), ATE48_RS14510 (WP_066772674.1, 303 aa)
- dxs, Deoxyxylulose-5-phosphate synthase (COG1154; EC 2.2.1.7): ATE48_RS03040 (WP_066767677.1, 635 aa)
- pdxA, 4-hydroxy-L-threonine phosphate dehydrogenase PdxA (COG1995; EC 1.1.1.262): ATE48_RS01960 (WP_066767307.1, 335 aa)
- pdxJ, Pyridoxine 5'-phosphate synthase PdxJ (COG0854; EC 2.6.99.2): ATE48_RS01265 (WP_066767065.1, 257 aa)
- pdxK, Pyridoxal/pyridoxine/pyridoxamine kinase (COG2240; EC 2.7.1.35): ATE48_RS08640 (WP_066770191.1, 278 aa)
- pdxH, Pyridoxine/pyridoxamine 5'-phosphate oxidase (COG0259; EC 1.4.3.5): ATE48_RS16655 (WP_066773517.1, 221 aa)
Not found in this genome: SNZ1 (COG0214), SNZ2 (COG0311)

Pathway or system: Pyridoxal phosphate biosynthesis.
